Inorganic Ion Transport and Metabolism in Thermacetogenium phaeum DSM 12270
Subsystem of EMBL GEMs Thermacetogenium phaeum DSM 12270, a genome-scale metabolic model of Thermacetogenium phaeum DSM 12270. It holds 27 reactions and 15 genes.
The model file names no subsystems; reactions are grouped by the subsystem or pathway that their identifiers have in BiGG, VMH, KEGG or MetaCyc, so a group may be only a fragment of its pathway.

reaction | equation | compartment | EC | gene rule | PMID
CAt6pp: Calcium / sodium antiporter (1:1) | Calcium [cytosol] + Sodium [periplasm] <-> Sodium [cytosol] + Calcium [periplasm] | several | - | WP_028991065.1 | -
CU2tpp: Copper transport in via permease (no H+) | Cu2+ [periplasm] -> Cu2+ [cytosol] | several | - | WP_015051865.1 | -
FEENTERabcpp: Fe-enterobactin transport via ABC system (periplasm) | ATP [cytosol] + H2O [cytosol] + Fe-enterobactin [periplasm] -> ADP [cytosol] + Fe-enterobactin [cytosol] + H+ [cytosol] + Phosphate [cytosol] | several | 3.6.3.34 | - | -
FEENTERR2: Fe-enterobactin reduction (Fe(III)-unloading) | 2 Fe-enterobactin + Reduced FMN -> 2 Enterochelin + 2 Fe2+ + FMN + 2 H+ | cytosol | - | - | -
FE2t3pp: Iron (Fe+2) transport out via proton antiport (periplasm) | Fe2+ [cytosol] + H+ [periplasm] -> H+ [cytosol] + Fe2+ [periplasm] | several | - | WP_015050346.1 | -
FE2abcpp: Iron (II) transport via ABC system (periplasm) | ATP [cytosol] + H2O [cytosol] + Fe2+ [periplasm] -> ADP [cytosol] + Fe2+ [cytosol] + H+ [cytosol] + Phosphate [cytosol] | several | - | WP_015050959.1 or WP_081578555.1 | -
FE2tpp: Iron (+2) transport in via permease (no H+) | Fe2+ [periplasm] -> Fe2+ [cytosol] | several | - | WP_015051865.1 | -
FEENTERtex: Enterochelin transport (secretion periplasm) | Enterochelin [periplasm] + H+ [periplasm] -> H+ [cytosol] + Enterochelin [extracellular space] | several | - | - | -
MG2uabcpp: Magnesium (Mg+2) ABC transporter (ubtake, periplasm) | ATP [cytosol] + H2O [cytosol] + Magnesium [periplasm] -> ADP [cytosol] + H+ [cytosol] + Magnesium [cytosol] + Phosphate [cytosol] | several | 3.6.3.2 | WP_015049184.1 or WP_015050278.1 | -
N2Otpp: Nitrious oxide transport (diffusion) | Nitrous oxide [periplasm] <-> Nitrous oxide [cytosol] | several | - | none (spontaneous) | -
NAt3pp: Sodium transport out via proton antiport (cytoplasm to periplasm) | Sodium [cytosol] + H+ [periplasm] -> H+ [cytosol] + Sodium [periplasm] | several | - | WP_015051250.1 | -
NH4tpp: Ammonia reversible transport (periplasm) | Ammonium [periplasm] <-> Ammonium [cytosol] | several | - | none (spontaneous) | -
PIt2rpp: Phosphate reversible transport via symport (periplasm) | H+ [periplasm] + Phosphate [periplasm] <-> H+ [cytosol] + Phosphate [cytosol] | several | - | - | -
CD2t3pp: Cadmium (Cd+2) transport out via proton antiport (periplasm) | Cadmium [cytosol] + H+ [periplasm] -> H+ [cytosol] + Cadmium [periplasm] | several | - | WP_015050346.1 | -
CD2tpp: Cadmium (+2) transport in via permease (no H+) | Cadmium [periplasm] -> Cadmium [cytosol] | several | - | WP_015051865.1 | -
COBALT2t3pp: Cobalt (Co+2) transport out via proton antiport (periplasm) | Co2+ [cytosol] + H+ [periplasm] -> H+ [cytosol] + Co2+ [periplasm] | several | - | WP_015050346.1 | -
COBALT2tpp: Cobalt transport in via permease (no H+) | Co2+ [periplasm] -> Co2+ [cytosol] | several | - | WP_015051865.1 | -
Kt2pp: Potassium transport in via proton symport (periplasm) | H+ [periplasm] + Potassium [periplasm] -> H+ [cytosol] + Potassium [cytosol] | several | - | WP_015051908.1 | -
Kt3pp: Potassium transport out via proton antiport (periplasm) | Potassium [cytosol] + H+ [periplasm] -> H+ [cytosol] + Potassium [periplasm] | several | - | WP_015051250.1 | -
MN2t3pp: Manganese (Mn+2) transport out via proton antiport (periplasm) | Mn2+ [cytosol] + H+ [periplasm] -> H+ [cytosol] + Mn2+ [periplasm] | several | - | WP_015050346.1 | -
MN2tpp: Manganese transport in via permease (no H+) | Mn2+ [periplasm] -> Mn2+ [cytosol] | several | - | WP_015051865.1 | -
MNabc_1: Manganese Mn2 transport via ABC system periplasm | ATP [cytosol] + H2O [cytosol] + Mn2+ [periplasm] -> ADP [cytosol] + H+ [cytosol] + Mn2+ [cytosol] + Phosphate [cytosol] | several | 3.6.3.35 | WP_015051302.1 and WP_015051303.1 and WP_015051304.1 | -
NI2t3pp: Nickle (Ni+2) transport out via proton antiport (periplasm) | Nickel [cytosol] + H+ [periplasm] -> H+ [cytosol] + Nickel [periplasm] | several | - | WP_015050346.1 | -
NI2uabcpp: Nickel transport via ABC system (uptake, periplasm) | ATP [cytosol] + H2O [cytosol] + Nickel [periplasm] -> ADP [cytosol] + H+ [cytosol] + Nickel [cytosol] + Phosphate [cytosol] | several | 3.6.3.24 | WP_015050057.1 and WP_015050089.1 and WP_081578601.1 | -
ZN2t3pp: Zinc (Zn+2) transport out via proton antiport (periplasm) | Zinc [cytosol] + H+ [periplasm] -> H+ [cytosol] + Zinc [periplasm] | several | - | WP_015050346.1 | -
ZN2tpp: Zinc transport in via permease (no H+) | Zinc [periplasm] -> Zinc [cytosol] | several | - | WP_015051865.1 | -
ZNabcpp: Zinc (Zn+2) transport via ABC system (periplasm) | ATP [cytosol] + H2O [cytosol] + Zinc [periplasm] -> ADP [cytosol] + H+ [cytosol] + Phosphate [cytosol] + Zinc [cytosol] | several | 3.6.3.5 | WP_015051302.1 and WP_015051303.1 and WP_015051304.1 | -

Genes: WP_028991065.1, WP_015050346.1, WP_015051865.1, WP_015050959.1, WP_081578555.1, WP_015051908.1, WP_015051250.1, WP_015049184.1, WP_015050278.1, WP_015051302.1, WP_015051303.1, WP_015051304.1, WP_015050057.1, WP_015050089.1, WP_081578601.1